A KEGG organism pathway
Organism: Agromyces protaetiae (Prokaryotes > Bacteria > Actinomycetota > Agromyces)
Genes are placed on KEGG's reference pathway by orthology. The organism may not use every step.

## Genes
  ssb (ET445_11275): single-stranded DNA-binding protein [K03111]
  ET445_04020: single-stranded DNA-binding protein [K03111]
  recF (ET445_03910): DNA replication/repair protein RecF [K03629]
  recR (ET445_16790): recombination protein RecR [K06187]
  recA (ET445_14270): recombinase RecA [K03553]
  polA (ET445_11925): DNA polymerase I [K02335; EC 2.7.7.7]
  ruvA (ET445_11655): Holliday junction branch migration protein RuvA [K03550]
  ruvB (ET445_11660): Holliday junction branch migration DNA helicase RuvB [K03551; EC 5.6.2.4]
  ruvC (ET445_11650): crossover junction endodeoxyribonuclease RuvC [K01159; EC 3.1.21.10]
  ET445_10890: ATP-dependent DNA helicase RecG [K03655; EC 5.6.2.4]
  ET445_13345: DNA polymerase III subunit alpha [K02337; EC 2.7.7.7]
  ET445_03915: DNA polymerase III subunit beta [K02338; EC 2.7.7.7]
  ET445_16795: DNA polymerase III subunit gamma and tau [K02343; EC 2.7.7.7]
  ET445_13230: DNA polymerase III subunit delta [K02340; EC 2.7.7.7]
  ET445_09340: DNA polymerase III subunit epsilon [K02342; EC 2.7.7.7]
  ET445_12330: 3'-5' exonuclease [K02342; EC 2.7.7.7]
  ET445_10545: DNA polymerase III subunit epsilon [K02342; EC 2.7.7.7]
  ET445_11830: primosomal protein N' [K04066; EC 5.6.2.4]

The pathway described above: Homologous recombination - Agromyces protaetiae
KEGG pathway agf03440
Class: Genetic Information Processing > Replication and repair

Homologous recombination (HR) is essential for the accurate repair of DNA double-strand breaks (DSBs), potentially lethal lesions. HR takes place in the late S-G2 phase of the cell cycle and involves the generation of a single-stranded region of DNA, followed by strand invasion, formation of a Holliday junction, DNA synthesis using the intact strand as a template, branch migration and resolution. It is investigated that RecA/Rad51 family proteins play a central role. The breast cancer susceptibility protein Brca2 and the RecQ helicase BLM (Bloom syndrome mutated) are tumor suppressors that maintain genome integrity, at least in part, through HR.
